Nucleocytoplasmic transport - Rhipicephalus sanguineus (brown dog tick)
KEGG pathway rsan03013
Organism: Rhipicephalus sanguineus (brown dog tick) (Eukaryotes > Animals > other Arthropods > Chelicerates)
Projected from a reference pathway through KEGG orthologs, so not all of it need apply to this organism.
Class: Genetic Information Processing > Translation

The exchange of molecules between the nucleus and cytoplasm is mediated through nuclear pore complexes (NPCs) embedded in the nuclear envelope. The NPC is composed of highly conserved, distinct structural modules: the inner pore ring, the cytoplasmic and nuclear rings as well as the cytoplasmic filaments and the nuclear basket. Nuclear transport receptors (e.g. importins and exportins) mediate translocation of cargos through the NPC. Cargo proteins harbouring a nuclear export signal (NES) bind to exportins and Ran-GTP to form an export complex in the nucleoplasm. Nuclear export of bulk mRNA is provided by the non-karyopherin transport proteins TAP-p15 in a Ran-GTP-independent manner. Several EJC factors are known to function in mRNA export.

Genes
* 119388199: aladin [K14320]
* 119375977: nucleoporin NUP42 [K14321]
* 119390443: mRNA export factor GLE1-like [K18723]
* 119390444: mRNA export factor GLE1 [K18723]
* Dbp80 (119389479): DEAD-box helicase Dbp80 [K18655; EC 5.6.2.7]
* Rae1 (119407112): mRNA export factor [K14298]
* Nup98-96 (119382451): nuclear pore complex protein Nup98-Nup96 isoform X1 [K14297]
* Nup214 (119397885): nuclear pore complex protein Nup214 isoform X1 [K14317]
* mbo (119389487): nucleoporin 88 [K14318]
* 119385877: LOW QUALITY PROTEIN: E3 SUMO-protein ligase RanBP2-like [K12172; EC 2.3.2.-]
* 119383485: ran GTPase-activating protein 1 [K14319]
* lwr (119399996): SUMO-conjugating enzyme UBC9 [K10577]
* Sumo (119382919): LOW QUALITY PROTEIN: small ubiquitin-related modifier 3-like [K12160]
* 119386600: small ubiquitin-related modifier [K12160]
* 119386604: small ubiquitin-related modifier-like [K12160]
* Nup160 (119405090): nuclear pore complex protein Nup160 [K14303]
* Nup75 (119390041): nuclear pore complex protein Nup85 isoform X1 [K14304]
* Sec13 (119388290): LOW QUALITY PROTEIN: protein SEC13 homolog [K14004]
* Nup107 (119387628): nuclear pore complex protein Nup107 [K14301]
* Nup133 (119374376): nuclear pore complex protein Nup133 [K14300]
* Nup44A (119393782): nucleoporin SEH1 [K14299]
* Nup43 (119396921): nucleoporin Nup43 isoform X1 [K14305]
* Nup37 (119378615): nucleoporin Nup37 isoform X1 [K14302]
* 119384137: arginine-glutamic acid dipeptide repeats protein-like [K14306]
* Nup62 (119405663): nuclear pore glycoprotein p62 [K14306]
* 119383038: nuclear pore complex protein Nup58 isoform X1 [K14307]
* Nup54 (119383263): nuclear pore complex protein Nup54 [K14308]
* Nup205 (119393639): nuclear pore complex protein Nup205 [K14310]
* Nup188 (119396788): nucleoporin NUP188 [K14311]
* 119374114: nuclear pore complex protein Nup93 [K14309]
* 119405911: nucleoporin NUP35 isoform X1 [K14313]
* Ndc1 (119404568): nucleoporin NDC1 [K14315]
* 119404916: nuclear pore membrane glycoprotein 210-like [K14314]
* 119389843: ice-structuring glycoprotein isoform X1 [K14316]
* Kr-h2 (119382818): transmembrane protein 33 [K20724]
* 119399204: nucleoprotein TPR [K09291]
* Nup50 (119382538): nuclear pore complex protein Nup50 isoform X1 [K14295]
* 119406910: nuclear pore complex protein Nup153 isoform X1 [K14296]
* 119399144: sentrin-specific protease-like [K03345; EC 3.4.22.68]
* 119396188: importin subunit alpha-1 [K15043]
* Kap-alpha3 (119387974): importin subunit alpha-4 [K23583]
* Kap-alpha1 (119396666): importin subunit alpha-7 [K15042]
* Fs(2)Ket (119387249): importin subunit beta-1 [K14293]
* Tnpo (119404464): transportin-1 isoform X1 [K18752]
* 119378837: transportin-2-like [K18727]
* Tnpo-SR (119402023): transportin-3 isoform X1 [K15436]
* 119404483: importin-4 [K20221]
* Karybeta3 (119387548): importin-5 [K20222]
* msk (119384046): importin-7 isoform X1 [K20223]
* Ipo9 (119396363): importin-9 [K20224]
* Impbeta11 (119388124): importin-11 [K25201]
* cdm (119404770): importin-13 [K25202]
* emb (119402011): exportin-1 [K14290]
* 119396640: LOW QUALITY PROTEIN: exportin-T-like [K14288]
* 119396654: LOW QUALITY PROTEIN: exportin-4-like [K25203]
* Ranbp21 (119374699): exportin-5 [K14289]
* ebo (119399981): exportin-6 [K25204]
* Ranbp16 (119379031): exportin-7-B isoform X1 [K18460]
* Ran (119390113): GTP-binding nuclear protein Ran [K07936]
* 119383147: elongation factor 1-alpha [K03231]
* Phax (119387422): phosphorylated adapter RNA export protein [K14291]
* Cbp80 (119388382): LOW QUALITY PROTEIN: nuclear cap-binding protein subunit 1-like [K12882]
* Cbp20 (119404975): nuclear cap-binding protein subunit 2 [K12883]
* Nmd3 (119387087): LOW QUALITY PROTEIN: 60S ribosomal export protein NMD3-like [K07562]
* tsu (119388096): RNA-binding protein 8A [K12876]
* mago (119405088): protein mago nashi homolog [K12877]
* 119378978: protein CASC3 isoform X1 [K14323]
* 119374357: eukaryotic initiation factor 4A-III [K13025; EC 5.6.2.7]
* Bin1 (119396043): histone deacetylase complex subunit SAP18 [K14324]
* Pnn (119374692): pinin [K13114]
* 119400463: THO complex subunit 4 [K12881]
* Upf1 (119377166): regulator of nonsense transcripts 1 [K14326; EC 5.6.2.5, 5.6.2.3]
* Upf2 (119396578): regulator of nonsense transcripts 2 isoform X3 [K14327]
* 119387808: regulator of nonsense transcripts 3A isoform X1 [K14328]
* 119387812: regulator of nonsense transcripts 3A isoform X1 [K14328]
* 119375003: nuclear RNA export factor 1-like [K14284]
* 119387751: NTF2-related export protein 1 [K14285]
* 119402339: NTF2-related export protein 1 [K14285]
* 119382847: ATP-dependent RNA helicase DDX39A [K12812; EC 5.6.2.7]
* 119394096: spliceosome RNA helicase DDX39B [K12812; EC 5.6.2.7]
* 119396924: serine/arginine repetitive matrix protein 1 [K13171]
* Pym (119387234): partner of Y14 and mago [K14294]
* Hpr1 (119406834): THO complex subunit 1 isoform X1 [K12878]
* tho2 (119382504): THO complex subunit 2 isoform X2 [K12879]
* 119391402: LOW QUALITY PROTEIN: THO complex subunit 5 homolog [K13174]
* thoc6 (119400272): THO complex subunit 6 homolog [K13175]
* thoc7 (119395713): THO complex subunit 7 homolog [K13176]
* tex (119374147): THO complex subunit 3 isoform X2 [K12880]
